A KEGG organism pathway
Organism: Caldimicrobium thiodismutans (Prokaryotes > Bacteria > Thermodesulfobacteriota > Caldimicrobium)
The steps and any description are KEGG's general ones. This genome's genes are matched to them by orthology.

## Reactions
* L-Leucine <=> 4-Methyl-2-oxopentanoate. L-Leucine + 2-Oxoglutarate <=> 4-Methyl-2-oxopentanoate + L-Glutamate (R01090, EC 2.6.1.42). Catalysed by branched-chain amino acid aminotransferase: THC_0839.
* (S)-3-Hydroxyisobutyrate <=> (S)-Methylmalonate semialdehyde. (S)-3-Hydroxyisobutyrate + NAD+ <=> (S)-Methylmalonate semialdehyde + NADH + H+ (R05066, EC 1.1.1.31). Catalysed by 3-hydroxyisobutyrate dehydrogenase: THC_0853.
* L-Valine <=> 3-Methyl-2-oxobutanoic acid. L-Valine + 2-Oxoglutarate <=> 3-Methyl-2-oxobutanoic acid + L-Glutamate (R01214, EC 2.6.1.42). Catalysed by branched-chain amino acid aminotransferase: THC_0839.
* L-Isoleucine <=> (S)-3-Methyl-2-oxopentanoic acid. L-Isoleucine + 2-Oxoglutarate <=> (S)-3-Methyl-2-oxopentanoic acid + L-Glutamate (R02199, EC 2.6.1.42). Catalysed by branched-chain amino acid aminotransferase: THC_0839.

This pathway is Valine, leucine and isoleucine degradation - Caldimicrobium thiodismutans.
KEGG pathway cthi00280
Class: Metabolism > Amino acid metabolism
